2-deoxy-D-ribose 1-phosphate degradation in Thrips palmi

Class: Carbohydrate degradation. Proteins placed by automatic annotation (unreviewed entries).

Sub-pathway: D-glyceraldehyde 3-phosphate and acetaldehyde from 2-deoxy-alpha-D-ribose 1-phosphate
Step 2 of 2: deoxyribose-phosphate aldolase (EC 4.1.2.4). Genes: LOC117643508 (A0A6P8YF28)
  2-deoxy-D-ribose 5-phosphate = D-glyceraldehyde 3-phosphate + acetaldehyde [RHEA:12821]
